Lysine degradation - Veillonella nakazawae
KEGG pathway vnk00310
Organism: Veillonella nakazawae (Prokaryotes > Bacteria > other Bacillota > Veillonella)
Projected from a reference pathway through KEGG orthologs, so not all of it need apply to this organism.
Only part of this genome's gene assignments is listed here.
Class: Metabolism > Amino acid metabolism

## Reactions
Acetoacetyl-CoA => Acetyl-CoA. 2 Acetyl-CoA <=> CoA + Acetoacetyl-CoA (R00238, EC 2.3.1.9). Catalysed by acetyl-CoA C-acetyltransferase: VEIT17_11680.
D-Lysine <=> 6-Amino-2-oxohexanoate. D-Lysine + 2-Oxo acid <=> 6-Amino-2-oxohexanoate + D-Amino acid (R02851, EC 2.6.1.21). Catalysed by D-alanine transaminase: dat (VEIT17_04150).
4-Trimethylammoniobutanal => 4-Trimethylammoniobutanoate. 4-Trimethylammoniobutanal + NAD+ + H2O <=> 4-Trimethylammoniobutanoate + NADH + H+ (R03283, EC 1.2.1.3). Catalysed by aldehyde dehydrogenase (NAD+): VEIT17_13600.
